D-Glutamine and D-glutamate metabolism in unclassified Coprococcus (metagenomic species pangenome msp_0945)
Subsystem of Gut microbiome atlas model msp_0945, a genome-scale metabolic model of unclassified Coprococcus (metagenomic species pangenome msp_0945). It holds 3 reactions.
The model file names no subsystems; reactions are grouped by the subsystem or pathway that their identifiers have in BiGG, VMH, KEGG or MetaCyc, so a group may be only a fragment of its pathway.

- L-Glutamate ⇌ D-Glutamate in the cytosol. L-Glutamate racemase (EC 5.1.1.3), no gene assigned.
- ATP + D-Glutamate + UDP-N-acetylmuramoyl-L-alanine → ADP + Phosphate + H+ + UDP-N-acetylmuramoyl-L-alanyl-D-glutamate in the cytosol. UDP-N-acetylmuramoyl-L-alanine:D-glutamate ligase(ADP-forming) (EC 6.3.2.9), no gene assigned.
- ATP + L-Alanine + UDP-MurNAc → ADP + Phosphate + H+ + UDP-N-acetylmuramoyl-L-alanine in the cytosol. UDP-N-acetylmuramate:L-alanine ligase (ADP-forming) (EC 6.3.2.8), no gene assigned.